Coenzyme F0 biosynthesis in Mycobacterium kyorinense

Class: Cofactor biosynthesis. Proteins placed by automatic annotation (unreviewed entries).

Member: 5-amino-6-(D-ribitylamino)uracil--L-tyrosine 4-hydroxyphenyl transferase (EC 2.5.1.147); 7,8-didemethyl-8-hydroxy-5-deazariboflavin synthase (EC 4.3.1.32). Genes: fbiC (AWC14_02750, A0A1X1Y0I8)
  5-amino-6-(D-ribitylamino)uracil + L-tyrosine + S-adenosyl-L-methionine = 5-amino-5-(4-hydroxybenzyl)-6-(D-ribitylimino)-5,6-dihydrouracil + 2-iminoacetate + 5'-deoxyadenosine + L-methionine + H(+) [RHEA:55200]
  5-amino-5-(4-hydroxybenzyl)-6-(D-ribitylimino)-5,6-dihydrouracil + S-adenosyl-L-methionine = 7,8-didemethyl-8-hydroxy-5-deazariboflavin + 5'-deoxyadenosine + L-methionine + NH4(+) + H(+) [RHEA:55204]
